Organism: Mucilaginibacter gossypii. Proteins placed by automatic annotation (unreviewed entries).

Sub-pathway: UDP from UMP (UMPK route)
Step 1 of 1: UMP kinase (EC 2.7.4.22). Genes: pyrH (SAMN05192573_10475, A0A1G7VJD2)
  UMP + ATP = UDP + ADP [RHEA:24400]

Sub-pathway: CTP from UDP
Step 2 of 2: CTP synthase (glutamine hydrolyzing) (EC 6.3.4.2). Genes: pyrG (SAMN05192573_111173, A0A1G8EBF6)
  UTP + L-glutamine + ATP + H2O = CTP + L-glutamate + ADP + phosphate + 2 H(+) [RHEA:26426]
  L-glutamine + H2O = L-glutamate + NH4(+) [RHEA:15889]
  UTP + NH4(+) + ATP = CTP + ADP + phosphate + 2 H(+) [RHEA:16597]

Pathway: CTP biosynthesis via de novo pathway (pyrimidine metabolism) in Mucilaginibacter gossypii.
